Myo-inositol biosynthesis in Ancylostoma duodenale

Class: Polyol metabolism. Proteins placed by automatic annotation (unreviewed entries).

Sub-pathway: myo-inositol from D-glucose 6-phosphate
Step 1 of 2: inositol-3-phosphate synthase (EC 5.5.1.4). Genes: ANCDUO_18501 (A0A0C2FXR0), ANCDUO_07566 (A0A0C2GYE1)
  D-glucose 6-phosphate = 1D-myo-inositol 3-phosphate [RHEA:10716]
